A KEGG organism pathway
Organism: Clostridium argentinense (Prokaryotes > Bacteria > Clostridia > Clostridium)
Projected from a reference pathway through KEGG orthologs, so not all of it need apply to this organism.

[Reaction sequence 1 (genes listed for only part of it)]
1) 5-(2-Hydroxyethyl)-4-methylthiazole => 4-Methyl-5-(2-phosphooxyethyl)thiazole. ATP + 5-(2-Hydroxyethyl)-4-methylthiazole <=> ADP + 4-Methyl-5-(2-phosphooxyethyl)thiazole (R04448, EC 2.7.1.50). Catalysed by hydroxyethylthiazole kinase: RSJ17_13640.
2) New starting compound: 4-Amino-5-hydroxymethyl-2-methylpyrimidine => 4-Amino-2-methyl-5-(phosphooxymethyl)pyrimidine. Reaction R03471. No gene is listed for this step.
3) 4-Amino-2-methyl-5-(phosphooxymethyl)pyrimidine => 4-Amino-5-hydroxymethyl-2-methylpyrimidine diphosphate. Reaction R04509. No gene is listed for this step.
4) 4-Amino-5-hydroxymethyl-2-methylpyrimidine diphosphate + 4-Methyl-5-(2-phosphooxyethyl)thiazole => Thiamin monophosphate. 4-Amino-5-hydroxymethyl-2-methylpyrimidine diphosphate + 4-Methyl-5-(2-phosphooxyethyl)thiazole <=> Diphosphate + Thiamin monophosphate (R03223, EC 2.5.1.3). Catalysed by thiamine-phosphate pyrophosphorylase: RSJ17_11490.

[Further reactions]
- Adenylyl-[sulfur-carrier protein] => Thiocarboxy-[sulfur-carrier protein]. [Enzyme]-S-sulfanylcysteine + Adenylyl-[sulfur-carrier protein] + Reduced acceptor <=> AMP + Thiocarboxy-[sulfur-carrier protein] + [Enzyme]-cysteine + Acceptor (R07461, EC 2.8.1.4). Catalysed by tRNA uracil 4-sulfurtransferase: RSJ17_10140.
- L-Tyrosine => Iminoglycine. L-Tyrosine + S-Adenosyl-L-methionine + Reduced acceptor <=> Iminoglycine + 4-Cresol + 5'-Deoxyadenosine + L-Methionine + Acceptor (R10246, EC 4.1.99.19). Catalysed by 2-iminoacetate synthase: RSJ17_10800.
- Aminoimidazole ribotide => 4-Amino-2-methyl-5-(phosphooxymethyl)pyrimidine. Aminoimidazole ribotide + S-Adenosyl-L-methionine <=> 4-Amino-2-methyl-5-(phosphooxymethyl)pyrimidine + 5'-Deoxyadenosine + L-Methionine + Formate + CO (R03472, EC 4.1.99.17). Catalysed by phosphomethylpyrimidine synthase: RSJ17_11485.
- 4-Amino-5-hydroxymethyl-2-methylpyrimidine diphosphate + 2-(2-Carboxy-4-methylthiazol-5-yl)ethyl phosphate => Thiamin monophosphate. 4-Amino-5-hydroxymethyl-2-methylpyrimidine diphosphate + 2-(2-Carboxy-4-methylthiazol-5-yl)ethyl phosphate <=> Thiamin monophosphate + Diphosphate + CO2 (R10712, EC 2.5.1.3). Catalysed by thiamine-phosphate pyrophosphorylase: RSJ17_11490.
- Thiamin monophosphate => Thiamine. Thiamin monophosphate + H2O <=> Thiamine + Orthophosphate (R02135, EC 3.1.3.100). Catalysed by ribosome biogenesis GTPase / thiamine phosphate phosphatase: RSJ17_04780, RSJ17_09060, RSJ17_18090.
- Thiamine => Thiamin diphosphate. ATP + Thiamine <=> AMP + Thiamin diphosphate (R00619, EC 2.7.6.2). Catalysed by thiamine pyrophosphokinase: RSJ17_09070.
- Thiamin diphosphate => Thiamin monophosphate. Thiamin diphosphate + H2O <=> Thiamin monophosphate + Orthophosphate (R00615, EC 3.6.1.-). Catalysed by ribosome biogenesis GTPase / thiamine phosphate phosphatase: RSJ17_04780, RSJ17_09060, RSJ17_18090.
- Thiamin diphosphate => Thiamin triphosphate. Thiamin diphosphate + ADP <=> Thiamin triphosphate + AMP (R11319, EC 2.7.4.3). Catalysed by adenylate kinase: RSJ17_03745.
- D-Glyceraldehyde 3-phosphate + Pyruvate => 1-Deoxy-D-xylulose 5-phosphate. Pyruvate + D-Glyceraldehyde 3-phosphate <=> 1-Deoxy-D-xylulose 5-phosphate + CO2 (R05636, EC 2.2.1.7). Catalysed by 1-deoxy-D-xylulose-5-phosphate synthase: RSJ17_12310.
- [Enzyme]-cysteine + L-Cysteine => [Enzyme]-S-sulfanylcysteine. [Enzyme]-cysteine + L-Cysteine <=> [Enzyme]-S-sulfanylcysteine + L-Alanine (R07460, EC 2.8.1.7). Catalysed by cysteine desulfurase: RSJ17_08770, RSJ17_10135.

Name of this pathway: Thiamine metabolism - Clostridium argentinense
KEGG pathway carg00730
Class: Metabolism > Metabolism of cofactors and vitamins
